Nitrogen metabolism in Ustilago hordei

Class: Energy metabolism. Proteins placed by automatic annotation (unreviewed entries).

Member: glutamate synthase (NADH) (EC 1.4.1.14). Genes: UHOR_05852 (I2FUL9)
  2 L-glutamate + NAD(+) = L-glutamine + 2-oxoglutarate + NADH + H(+) [RHEA:13753]
